Glycosaminoglycan biosynthesis - heparan sulfate / heparin - Cherax quadricarinatus (Australian red claw crayfish)
KEGG pathway cqd00534
Organism: Cherax quadricarinatus (Australian red claw crayfish) (Eukaryotes > Animals > other Arthropods > Crustaceans)
Projected from a reference pathway through KEGG orthologs, so not all of it need apply to this organism.
Class: Metabolism > Glycan biosynthesis and metabolism

Heparan sulfate (HS) and heparin (Hep) are glycosaminoglycans with repeating disaccharide units that consist of alternating residues of alpha-D-glucosamine (GlcN) and uronic acid, the latter being either beta-D-glucuronic acid (GlcA) or alpha-L-iduronic acid (IdoA). In these sugar residues, sulfation modification may be performed at various positions. Structural studies show that Hep possesses a higher degree of sulfation than HS. The biosynthesis of HS/Hep occurs with the addition of the first GlcNAc residue by EXTL3 glycosyltransferase after completion of tetrasaccharide linkage region attached to serine residue of a core protein. The chain polymeraization is then catalyzed by EXT1 and EXT2 transferases. As the chain polymerizes, HS/Hep undergoes a series of modification reactions including N-deacetylation, N-sulfation, epimerization, and subsequently O-sulfation. As final products of biosynthesis, HS is present in the form of hepran sulfate proteoglycan (HSPG) whereas Hep exists as a sugar chain without a core protein. The proteoglycan families with HS, as well as CS (chondroitin sulfate), DS (dermatan sulfate), and KS (keratan sulfate), are composed of two main types depending on the subcellular locations: cell membrane and extracellular matrix. HS/Hep has been shown to bind to a variety of molecules, such as growth factors, chemokines, morphogens, and extracellular matrix components.

Glycosaminoglycan biosynthesis, linkage tetrasaccharide (module M00057, complete in this genome)
Step 1: [Protein]-L-serine => (Xyl)1 (Ser)1. UDP-D-xylose + [Protein]-L-serine <=> UDP + G00154 (R05925, EC 2.4.2.26). Catalysed by protein xylosyltransferase: oxt (128687027).
Step 2: (Xyl)1 (Ser)1 => (Gal)1 (Xyl)1 (Ser)1. UDP-D-galactose + G00154 <=> UDP + G00155 (R05926, EC 2.4.1.133). Catalysed by xylosylprotein 4-beta-galactosyltransferase: beta4GalT7 (128696592).
Step 3: (Gal)1 (Xyl)1 (Ser)1 => (Gal)2 (Xyl)1 (Ser)1. UDP-D-galactose + G00155 <=> UDP + G00156 (R05927, EC 2.4.1.134). Catalysed by galactosylxylosylprotein 3-beta-galactosyltransferase: 128686351.
Step 4: (Gal)2 (Xyl)1 (Ser)1 => (Gal)2 (GlcA)1 (Xyl)1 (Ser)1. UDP-D-glucuronate + G00156 <=> UDP + G00157 (R05928, EC 2.4.1.135). Catalysed by galactosylgalactosylxylosylprotein 3-beta-glucuronosyltransferase 3: GlcAT-I (128702290).

Glycosaminoglycan biosynthesis, heparan sulfate backbone (module M00059, complete in this genome)
Step 1: (Gal)2 (GlcA)1 (Xyl)1 (Ser)1 => (Gal)2 (GlcA)1 (GlcNAc)1 (Xyl)1 (Ser)1. UDP-N-acetyl-D-glucosamine + G00157 <=> UDP + G00162 (R05930, EC 2.4.1.223). Catalysed by alpha-1,4-N-acetylglucosaminyltransferase EXTL3: botv (128705176).
Step 2: (Gal)2 (GlcA)1 (GlcNAc)1 (Xyl)1 (Ser)1 => (Gal)2 (GlcA)2 (GlcNAc)1 (Xyl)1 (Ser)1. UDP-D-glucuronate + G00162 <=> UDP + G00163 (R05935, EC 2.4.1.225). Catalysed by glucuronyl/N-acetylglucosaminyl transferase EXT1: ttv (128699795).
Step 3: (Gal)2 (GlcA)2 (GlcNAc)1 (Xyl)1 (Ser)1 => (Gal)2 (GlcA)2 (GlcNAc)2 (Xyl)1 (Ser)1. UDP-N-acetyl-D-glucosamine + G00163 <=> UDP + G00164 (R05936, EC 2.4.1.224). Catalysed by alpha-1,4-N-acetylglucosaminyltransferase EXTL3: botv.

Further reactions
G00164 + UDP-D-glucuronate <=> G00165 + UDP (R10138, EC 2.4.1.225). Catalysed by glucuronyl/N-acetylglucosaminyl transferase EXT1: ttv.
G00165 + UDP-N-acetyl-D-glucosamine <=> G13062 + UDP (R10139, EC 2.4.1.224). Catalysed by glucuronyl/N-acetylglucosaminyl transferase EXT1: ttv.

Other genes on the map
sfl (128695405): bifunctional heparan sulfate N-deacetylase/N-sulfotransferase isoform X1 [K02577; EC 3.5.1.-, 2.8.2.8]
Hsepi (128695462): D-glucuronyl C5-epimerase B isoform X1 [K01793; EC 5.1.3.17]
128687658: heparan sulfate 2-O-sulfotransferase 1 isoform X2 [K02513; EC 2.8.2.-]
128690233: heparan sulfate 2-O-sulfotransferase 1 [K02513; EC 2.8.2.-]
128695898: heparan sulfate glucosamine 3-O-sulfotransferase 6 [K07809; EC 2.8.2.30]
128702667: heparan sulfate glucosamine 3-O-sulfotransferase 5 isoform X1 [K08104; EC 2.8.2.23]

Modules complete in this genome
Glycosaminoglycan biosynthesis, linkage tetrasaccharide (M00057)
Glycosaminoglycan biosynthesis, heparan sulfate backbone (M00059)
